A KEGG organism pathway
Organism: Brachyistius frenatus (kelp perch) (Eukaryotes > Animals > Fishes > other Teleostei)
The steps and any description are KEGG's general ones. This genome's genes are matched to them by orthology.

Genes:
* cdk7 (138627280): cyclin-dependent kinase 7 [K02202; EC 2.7.11.22, 2.7.11.23]
* pole (138627298): (RefSeq) DNA polymerase epsilon catalytic subunit A [K02324; EC 2.7.7.7]
* pole2 (138625941): (RefSeq) DNA polymerase epsilon subunit 2 [K02325; EC 2.7.7.7]
* pole3 (138631191): (RefSeq) DNA polymerase epsilon subunit 3 [K02326; EC 2.7.7.7]
* pold1 (138622379): (RefSeq) DNA polymerase delta catalytic subunit [K02327; EC 2.7.7.7]
* pold2 (138621557): (RefSeq) DNA polymerase delta subunit 2 [K02328]
* polr2a (138635451): DNA-directed RNA polymerase II subunit RPB1 [K03006; EC 2.7.7.6]
* polr2l (138620431): DNA-directed RNA polymerases I, II, and III subunit RPABC5 [K03007]
* polr2j (138614479): DNA-directed RNA polymerase II subunit RPB11 [K03008]
* polr2k (138620375): DNA-directed RNA polymerases I, II, and III subunit RPABC4 [K03009]
* polr2b (138614239): DNA-directed RNA polymerase II subunit RPB2 [K03010; EC 2.7.7.6]
* polr2c (138630180): DNA-directed RNA polymerase II subunit RPB3 [K03011]
* polr2d (138627824): DNA-directed RNA polymerase II subunit RPB4 [K03012]
* polr2eb (138618846): DNA-directed RNA polymerases I, II, and III subunit RPABC1 [K03013]
* polr2f (138622504): DNA-directed RNA polymerases I, II, and III subunit RPABC2 [K03014]
* polr2g (138618666): DNA-directed RNA polymerase II subunit RPB7 [K03015]
* polr2h (138622991): DNA-directed RNA polymerases I, II, and III subunit RPABC3 [K03016]
* polr2i (138616677): DNA-directed RNA polymerase II subunit RPB9 [K03017]
* gtf2h1 (138626539): transcription initiation factor TFIIH subunit 1 [K03141]
* gtf2h2 (138636788): transcription initiation factor TFIIH subunit 2 [K03142]
* gtf2h3 (138621385): transcription initiation factor TFIIH subunit 3 [K03143]
* gtf2h4 (138634045): transcription initiation factor TFIIH subunit 4 [K03144]
* pold3 (138626898): (RefSeq) DNA polymerase delta subunit 3 [K03504]
* pold4 (138628780): (RefSeq) DNA polymerase delta subunit 4 isoform X1 [K03505]
* pole4 (138621166): (RefSeq) DNA polymerase epsilon subunit 4 [K03506; EC 2.7.7.7]
* rbx1 (138622481): (RefSeq) E3 ubiquitin-protein ligase RBX1 [K03868; EC 2.3.2.32]
* pcna (138626281): (RefSeq) proliferating cell nuclear antigen [K04802]
* ccnh (138621678): cyclin H [K06634]
* rpa1 (138628947): (RefSeq) replication protein A 70 kDa DNA-binding subunit [K07466]
* 138633651: replication protein A 70 kDa DNA-binding subunit-like isoform X1 [K07466]
* ddb2 (138626564): (RefSeq) DNA damage-binding protein 2 isoform X1 [K10140]
* ercc8 (138621453): (RefSeq) DNA excision repair protein ERCC-8 [K10570]
* cul4b (138618506): (RefSeq) cullin-4B isoform X1 [K10609]
* cul4a (138620516): (RefSeq) cullin-4A [K10609]
* ddb1 (138633547): (RefSeq) DNA damage-binding protein 1 [K10610]
* rpa2 (138624004): (RefSeq) replication protein A 32 kDa subunit isoform X1 [K10739]
* 138628471: replication protein A 32 kDa subunit-like [K10739]
* rpa3 (138630640): (RefSeq) replication protein A 14 kDa subunit [K10740]
* lig1 (138626891): (RefSeq) DNA ligase 1 isoform X1 [K10747; EC 6.5.1.1, 6.5.1.6, 6.5.1.7]
* rfc1 (138620345): (RefSeq) LOW QUALITY PROTEIN: replication factor C subunit 1 [K10754]
* rfc4 (138636767): (RefSeq) replication factor C subunit 4 [K10755]
* rfc5 (138631410): (RefSeq) replication factor C subunit 5 [K10756]
* rfc3 (138633824): (RefSeq) replication factor C subunit 3 [K10756]
* xpc (138618268): xeroderma pigmentosum group C-complementing protein [K10838]
* rad23ab (138614388): UV excision repair protein RAD23 [K10839]
* rad23aa (138627670): UV excision repair protein RAD23 [K10839]
* rad23b (138628006): UV excision repair protein RAD23 [K10839]
* cetn2 (138620071): centrin-2 [K10840]
* ercc6 (138632378): DNA excision repair protein ERCC-6 [K10841]
* mnat1 (138630540): CDK-activating kinase assembly factor MAT1 [K10842]
* ercc3 (138620532): DNA excision repair protein ERCC-3 [K10843; EC 5.6.2.4]
* ercc2 (138632605): DNA excision repair protein ERCC-2 [K10844; EC 5.6.2.3]
* gtf2h5 (138634627): TFIIH basal transcription factor complex TTD-A subunit [K10845]
* ercc5 (138620498): DNA excision repair protein ERCC-5 [K10846]
* xpa (138614488): DNA-repair protein complementing XP-A cells [K10847]
* ercc4 (138616771): (RefSeq) DNA repair endonuclease XPF [K10848; EC 3.1.-.-]
* ercc1 (138620924): DNA excision repair protein ERCC-1 [K10849]
* uvssa (138636574): UV-stimulated scaffold protein A [K23720]

This pathway is Nucleotide excision repair - Brachyistius frenatus (kelp perch).
KEGG pathway bfre03420
Class: Genetic Information Processing > Replication and repair
